Organism: Aspergillus ruber CBS 135680. Proteins placed by automatic annotation (unreviewed entries).

Other members. Genes: EURHEDRAFT_415462 (A0A017S5M3)

Pathway: creatine biosynthesis (amine and polyamine biosynthesis) in Aspergillus ruber CBS 135680.
